# O-Antigen nucleotide sugar biosynthesis - Thermomonas sp. HDW16
KEGG pathway theh00541
Organism: Thermomonas sp. HDW16 (Prokaryotes > Bacteria > other Gammaproteobacteria > Thermomonas)
Genes are placed on KEGG's reference pathway by orthology. The organism may not use every step.
Class: Metabolism > Glycan biosynthesis and metabolism

dTDP-L-Rha biosynthesis, Glc-1P => dTDP-L-Rha (module M00793, complete in this genome):
Step 1: D-Glucose 1-phosphate => dTDP-glucose. dTTP + D-Glucose 1-phosphate <=> Diphosphate + dTDP-glucose (R02328, EC 2.7.7.24). Catalysed by glucose-1-phosphate thymidylyltransferase: rfbA (G7079_04645).
Step 2: dTDP-glucose => dTDP-4-oxo-6-deoxy-D-glucose. dTDP-glucose <=> dTDP-4-oxo-6-deoxy-D-glucose + H2O (R06513, EC 4.2.1.46). Catalysed by dTDP-glucose 4,6-dehydratase: rfbB (G7079_04640).
Step 3: dTDP-4-oxo-6-deoxy-D-glucose <=> dTDP-4-dehydro-beta-L-rhamnose (R06514, EC 5.1.3.13). Catalysed by dTDP-4-dehydrorhamnose 3,5-epimerase: rfbC (G7079_04650).
Step 4: dTDP-4-dehydro-beta-L-rhamnose => dTDP-L-rhamnose. dTDP-L-rhamnose + NADP+ <=> dTDP-4-dehydro-beta-L-rhamnose + NADPH + H+ (R02777, EC 1.1.1.133). Catalysed by dTDP-4-dehydrorhamnose reductase: rfbD (G7079_04655).

UDP-L-FucNAc biosynthesis, UDP-GlcNAc => UDP-L-FucNAc (module M00923, complete in this genome):
Step 1: UDP-N-acetyl-alpha-D-glucosamine => UDP-2-acetamido-2,6-dideoxy-beta-L-arabino-hexos-4-ulose. UDP-N-acetyl-alpha-D-glucosamine <=> UDP-2-acetamido-2,6-dideoxy-beta-L-arabino-hexos-4-ulose + H2O (R09697, EC 4.2.1.115). Catalysed by UDP-N-acetylglucosamine 4,6-dehydratase: G7079_07095.
Step 2: UDP-2-acetamido-2,6-dideoxy-beta-L-arabino-hexos-4-ulose <=> UDP-2-acetamido-2,6-dideoxy-beta-L-lyxo-4-hexulose (R12553, EC 1.1.1.367). Catalysed by UDP-2-acetamido-2,6-beta-L-arabino-hexul-4-ose reductase: G7079_07105.
Step 3: UDP-2-acetamido-2,6-dideoxy-beta-L-lyxo-4-hexulose => UDP-2-acetamido-2,6-dideoxy-beta-L-talose. UDP-2-acetamido-2,6-dideoxy-beta-L-lyxo-4-hexulose + NADPH + H+ <=> UDP-2-acetamido-2,6-dideoxy-beta-L-talose + NADP+ (R12552, EC 1.1.1.367). Catalysed by UDP-2-acetamido-2,6-beta-L-arabino-hexul-4-ose reductase: G7079_07105.
Step 4: UDP-2-acetamido-2,6-dideoxy-beta-L-talose <=> UDP-N-acetyl-beta-L-fucosamine (R10676, EC 5.1.3.28). Catalysed by UDP-N-acetyl-L-fucosamine synthase: wecB (G7079_07110).

GDP-D-Rha4N biosynthesis, Fru-6P => GDP-D-Rha4N (module M01006, complete in this genome):
Step 1: D-Fructose 6-phosphate => D-Mannose 6-phosphate. D-Mannose 6-phosphate <=> D-Fructose 6-phosphate (R00772, EC 5.3.1.8). Catalysed by mannose-1-phosphate guanylyltransferase / mannose-6-phosphate isomerase: G7079_04450.
Step 2: D-Mannose 6-phosphate <=> D-Mannose 1-phosphate (R01818, EC 5.4.2.8). Catalysed by phosphomannomutase / phosphoglucomutase: G7079_02140.
Step 3: D-Mannose 1-phosphate <=> GDP-mannose. GTP + D-Mannose 1-phosphate <=> Diphosphate + GDP-mannose (R00885, EC 2.7.7.13). Catalysed by mannose-1-phosphate guanylyltransferase / mannose-6-phosphate isomerase: G7079_04450.
Step 4: GDP-mannose => GDP-4-dehydro-6-deoxy-D-mannose. GDP-mannose <=> GDP-4-dehydro-6-deoxy-D-mannose + H2O (R00888, EC 4.2.1.47). Catalysed by GDPmannose 4,6-dehydratase: gmd (G7079_12110).
Step 5: GDP-4-dehydro-6-deoxy-D-mannose => GDP-4-amino-4,6-dideoxy-alpha-D-mannose. GDP-4-amino-4,6-dideoxy-alpha-D-mannose + 2-Oxoglutarate <=> GDP-4-dehydro-6-deoxy-D-mannose + L-Glutamate (R10460, EC 2.6.1.102). Catalysed by perosamine synthetase: G7079_12150.

UDP-GalNAcA biosynthesis, UDP-GlcNAc => UDP-GalNAcA (module M01036, partly present):
Step 1: UDP-N-acetyl-alpha-D-glucosamine => UDP-N-acetyl-2-amino-2-deoxy-D-glucuronate. UDP-N-acetyl-alpha-D-glucosamine + 2 NAD+ + H2O <=> UDP-N-acetyl-2-amino-2-deoxy-D-glucuronate + 2 NADH + 2 H+ (R00421, EC 1.1.1.136). Catalysed by UDP-N-acetyl-D-glucosamine/UDP-N-acetyl-D-galactosamine dehydrogenase: tviB (G7079_07045).
Step 2: UDP-N-acetyl-2-amino-2-deoxy-D-glucuronate <=> UDP-N-acetyl-D-galactosaminuronic acid. Reaction R08706. No gene is listed for this step.
Step 3: From the substrate of step 1: UDP-N-acetyl-alpha-D-glucosamine => UDP-N-acetyl-D-galactosamine. Reaction R00418. No gene is listed for this step.
Step 4: UDP-N-acetyl-D-galactosamine => UDP-N-acetyl-D-galactosaminuronic acid. UDP-N-acetyl-D-galactosamine + 2 NAD+ + H2O <=> UDP-N-acetyl-D-galactosaminuronic acid + 2 NADH + 2 H+ (R06894, EC 1.1.1.-). Catalysed by UDP-N-acetyl-D-glucosamine/UDP-N-acetyl-D-galactosamine dehydrogenase: tviB.

Further reactions:
UDP-glucose => UDP-glucuronate. UDP-glucose + H2O + 2 NAD+ <=> UDP-glucuronate + 2 NADH + 2 H+ (R00286, EC 1.1.1.22). Catalysed by UDPglucose 6-dehydrogenase: G7079_08120.
dTDP-4-oxo-6-deoxy-D-glucose => dTDP-4-amino-4,6-dideoxy-D-galactose. dTDP-4-amino-4,6-dideoxy-D-galactose + 2-Oxoglutarate <=> dTDP-4-oxo-6-deoxy-D-glucose + L-Glutamate (R04438, EC 2.6.1.59). Catalysed by dTDP-4-amino-4,6-dideoxygalactose transaminase: rffA (G7079_12635).
GDP-4-dehydro-6-deoxy-D-mannose => GDP-L-fucose. GDP-L-fucose + NADP+ <=> GDP-4-dehydro-6-deoxy-D-mannose + NADPH + H+ (R05692, EC 1.1.1.271). Catalysed by GDP-L-fucose synthase: G7079_12115.
D-Glucose 1-phosphate <=> UDP-glucose. UTP + D-Glucose 1-phosphate <=> Diphosphate + UDP-glucose (R00289, EC 2.7.7.9). Catalysed by UTP--glucose-1-phosphate uridylyltransferase: galU (G7079_07510).
N-Acetyl-alpha-D-glucosamine 1-phosphate => UDP-N-acetyl-alpha-D-glucosamine. UTP + N-Acetyl-alpha-D-glucosamine 1-phosphate <=> Diphosphate + UDP-N-acetyl-alpha-D-glucosamine (R00416, EC 2.7.7.23). Catalysed by bifunctional UDP-N-acetylglucosamine pyrophosphorylase / glucosamine-1-phosphate N-acetyltransferase: glmU (G7079_02815).

Other genes on the map:
galE (G7079_00315): UDP-glucose 4-epimerase GalE [K01784; EC 5.1.3.2]
G7079_07120: NAD-dependent epimerase [K08679; EC 5.1.3.6]

Modules complete in this genome:
CMP-KDO biosynthesis, ribulose-5P => CMP-KDO (M00063)
dTDP-L-Rha biosynthesis, Glc-1P => dTDP-L-Rha (M00793)
UDP-L-FucNAc biosynthesis, UDP-GlcNAc => UDP-L-FucNAc (M00923)
GDP-L-Fuc biosynthesis, GDP-Man => GDP-L-Fuc (M01016)
GDP-D-Rha4N biosynthesis, Fru-6P => GDP-D-Rha4N (M01006)
